Carbon fixation pathways in prokaryotes - Phascolarctobacterium faecium
KEGG pathway pfac00720
Organism: Phascolarctobacterium faecium (Prokaryotes > Bacteria > other Bacillota > Phascolarctobacterium)
Genes are placed on KEGG's reference pathway by orthology. The organism may not use every step.
Class: Metabolism > Energy metabolism

[Phosphate acetyltransferase-acetate kinase pathway, acetyl-CoA => acetate (module M00579, complete in this genome)]
Step 1: Acetyl-CoA <=> Acetyl phosphate. Acetyl-CoA + Orthophosphate <=> CoA + Acetyl phosphate (R00230, EC 2.3.1.8). Catalysed by putative phosphotransacetylase: pduL (PFJ30894_01667).
Step 2: Acetyl phosphate <=> Acetate. ATP + Acetate <=> ADP + Acetyl phosphate (R00315, EC 2.7.2.1). Catalysed by acetate kinase: ackA_1 (PFJ30894_01260), ackA_2 (PFJ30894_02310).

[Further reactions]
  (S)-Methylmalonyl-CoA => (R)-Methylmalonyl-CoA. (R)-Methylmalonyl-CoA <=> (S)-Methylmalonyl-CoA (R02765, EC 5.1.99.1). Catalysed by methylmalonyl-CoA/ethylmalonyl-CoA epimerase: PFJ30894_00909.
  (R)-Methylmalonyl-CoA <=> Succinyl-CoA (R00833, EC 5.4.99.2). Catalysed by methylmalonyl-CoA mutase: scpA_3 (PFJ30894_00874), mutB_1 (PFJ30894_00875); methylmalonyl-CoA mutase, N-terminal domain: scpA_2 (PFJ30894_00769), mutB_2 (PFJ30894_00906); methylmalonyl-CoA mutase, C-terminal domain: scpA_1 (PFJ30894_00317), scpA_4 (PFJ30894_00907).
  Fumarate <=> (S)-Malate. (S)-Malate <=> Fumarate + H2O (R01082, EC 4.2.1.2). Catalysed by fumarate hydratase subunit alpha: ttdA (PFJ30894_02229); fumarate hydratase subunit beta: fumA (PFJ30894_02228).
  Acetoacetyl-CoA => Acetyl-CoA. 2 Acetyl-CoA <=> CoA + Acetoacetyl-CoA (R00238, EC 2.3.1.9). Catalysed by acetyl-CoA C-acetyltransferase: thlA (PFJ30894_01340).
  Acetyl-CoA => Pyruvate. 2 Reduced ferredoxin + Acetyl-CoA + CO2 + 2 H+ <=> 2 Oxidized ferredoxin + Pyruvate + CoA (R01196, EC 1.2.7.1, 1.2.7.11). Catalysed by 2-oxoglutarate/2-oxoacid ferredoxin oxidoreductase subunit alpha: korA_1 (PFJ30894_00073), korA_2 (PFJ30894_00230), korA_3 (PFJ30894_02299); 2-oxoglutarate/2-oxoacid ferredoxin oxidoreductase subunit beta: korB_1 (PFJ30894_00074), korB_2 (PFJ30894_00231), korB_3 (PFJ30894_02298); pyruvate-ferredoxin/flavodoxin oxidoreductase: nifJ (PFJ30894_00084).
  Acetyl-CoA => Pyruvate. Pyruvate + CoA + Oxidized flavodoxin <=> Acetyl-CoA + CO2 + Reduced flavodoxin (R10866, EC 1.2.8.1). Catalysed by pyruvate-ferredoxin/flavodoxin oxidoreductase: nifJ.
  Pyruvate => Phosphoenolpyruvate. ATP + Pyruvate + H2O <=> AMP + Phosphoenolpyruvate + Orthophosphate (R00199, EC 2.7.9.2). Catalysed by pyruvate, water dikinase: ppsA (PFJ30894_01902).
  Pyruvate => Oxaloacetate. ATP + Pyruvate + HCO3- <=> ADP + Orthophosphate + Oxaloacetate (R00344, EC 6.4.1.1). Catalysed by pyruvate carboxylase: cfiB (PFJ30894_00786).
  Succinyl-CoA => 2-Oxoglutarate. 2 Reduced ferredoxin + Succinyl-CoA + CO2 + 2 H+ <=> 2 Oxidized ferredoxin + 2-Oxoglutarate + CoA (R01197, EC 1.2.7.11, 1.2.7.3). Catalysed by 2-oxoglutarate/2-oxoacid ferredoxin oxidoreductase subunit alpha: korA_1, korA_2, korA_3; 2-oxoglutarate/2-oxoacid ferredoxin oxidoreductase subunit beta: korB_1, korB_2, korB_3; 2-oxoglutarate ferredoxin oxidoreductase subunit delta: PFJ30894_00229, PFJ30894_02300; 2-oxoglutarate ferredoxin oxidoreductase subunit gamma: porC_1 (PFJ30894_00232), porC_2 (PFJ30894_02297).
  Formate + Tetrahydrofolate => 10-Formyltetrahydrofolate. Tetrahydrofolate + Formate + ATP <=> ADP + Orthophosphate + 10-Formyltetrahydrofolate (R00943, EC 6.3.4.3). Catalysed by formate--tetrahydrofolate ligase: fhs (PFJ30894_00237).
  10-Formyltetrahydrofolate => 5,10-Methenyltetrahydrofolate. 5,10-Methenyltetrahydrofolate + H2O <=> 10-Formyltetrahydrofolate + H+ (R01655, EC 3.5.4.9). Catalysed by methylenetetrahydrofolate dehydrogenase (NADP+) / methenyltetrahydrofolate cyclohydrolase: folD (PFJ30894_00236); methenyltetrahydrofolate cyclohydrolase: fchA (PFJ30894_00864).
  5,10-Methenyltetrahydrofolate => 5,10-Methylenetetrahydrofolate. 5,10-Methylenetetrahydrofolate + NADP+ <=> 5,10-Methenyltetrahydrofolate + NADPH (R01220, EC 1.5.1.5). Catalysed by methylenetetrahydrofolate dehydrogenase (NADP+) / methenyltetrahydrofolate cyclohydrolase: folD.
  5,10-Methylenetetrahydrofolate => 5-Methyltetrahydrofolate. 5-Methyltetrahydrofolate + NAD+ <=> 5,10-Methylenetetrahydrofolate + NADH + H+ (R07168, EC 1.5.1.54). Catalysed by methylenetetrahydrofolate reductase (NADH): metF (PFJ30894_02330).

[Modules complete in this genome]
  Phosphate acetyltransferase-acetate kinase pathway, acetyl-CoA => acetate (M00579)
